Exchange and demand reactions in Halomonas smyrnensis AAD6
Subsystem of EMBL GEMs Halomonas smyrnensis AAD6, a genome-scale metabolic model of Halomonas smyrnensis AAD6. It holds 223 reactions.

Boundary reactions, extracellular space, both ways: D-Glucose; H2O; 2-Dehydro-D-gluconate; H+; 2-Phosphoglycolate; 3,4-Dihydroxyphenylacetaldehyde; L-Leucine; 3 Hydroxyphenylacetic acid; 3-Hydroxypropanoate; L-alanine-D-glutamate-meso-2,6-diaminoheptanedioate; L-Alanine; 4-Hydroxy-L-threonine; Chloride; L-alanine-D-glutamate-meso-2,6-diaminoheptanedioate-D-alanine; 5-Methylthio-D-ribose; Dextrin; L-Arabinose; 4-Aminobutanoate; Acetoacetate; Acetaldehyde; Acetate; Choline; Phosphate; O-Acetyl-L-serine; R Acetoin; Adenosine; Ammonium; Adenine; Agmatine; L-Malate; D-Alanyl-D-alanine; L-Asparagine; L-Cysteine; D-Alanine; L-Glutamine; Glycine; L-Serine; L-Threonine; L-Arginine; Allantoin; Cys-Gly; Maltose; N-Acetyl-D-glucosamine(anhydrous)N-Acetylmuramic acid; D Arabinose; Fe3+; L-Lysine; Ornithine; L-Aspartate; Arsenite; Arsenate; Potassium; L-Proline; Cellobiose; Methanol; Butanol; Butyrate (n-C4:0); Benzoate; Calcium; Choline sulfate; N,N'-diacetylchitobiose; Citrate; Magnesium; Mn2+; Co2+; Zinc; Succinate; Formate; Cold adapted KDO(2)-lipid (A); Oxalate; CO2; L-Carnitine; Cu2+; Cyanate; O2; L-Cystathionine; L-Glutamate; Cytidine; Diacetyl; Deoxyadenosine; Decanoate (n-C10:0); Deoxycytidine; Dodecanoate (n-C12:0); Dihydroxyacetone; D-Lactate; Dimethyl sulfide; Dimethyl sulfoxide; Dopamine; D-Serine; Deoxyuridine; Hexadecanoate (n-C16:0); Hexadecenoate (n-C16:1); Octadecanoate (n-C18:0); Octadecenoate (n-C18:1); Tetradecanoate (n-C14:0); Ethanolamine; Ethanol; H2; Formaldehyde; Fe2+; Enterochelin; Fe-enterobactin; Ferrioxamine-E-fe; Ferrioxamine-E; Formamide; Folate; D-Fructose; D-Fructuronate; Fumarate; D-Glucose 1-phosphate; Sn-Glycero-3-phosphocholine; Sn-Glycero-3-phosphoethanolamine; Glycerophosphoglycerol; Sn-Glycero-3-phospho-1-inositol; Glycerophosphoserine; D-Galactose; Beta D-Galactose; D-Galactonate; Reduced glutathione; D-Gluconate; D-Glucarate; D-Glucuronate 1-phosphate; D-Glucuronate; Glycerol 3-phosphate; Glycine betaine; Glycerol 2-phosphate; Glycolate; Glycerol; 4-Amino-4-deoxy-L-arabinose modified core oligosaccharide lipid A (G. metallireducens, variant 1); Hydrogen peroxide; Guanine; Hydrogen sulfide; 3-hydroxycinnamic acid; L-Histidine; L-Homoserine; 4-Hydroxyphenylacetate; 3-(3-hydroxy-phenyl)propionate; Hypoxanthine; Hexanoate (n-C6:0); Taurine; Isobutyrate; L-Isoleucine; Indole; Myo-Inositol; KDO(2)-lipid IV(A); Lactose; L-alanine-D-glutamate; L-alanine-L-glutamate; KDO(2)-lipid (A); L-Lactate; D-Malate.
Boundary reactions, extracellular space, both ways: Maltoheptaose; Two linked disacharide pentapeptide murein units (uncrosslinked, middle of chain); Two disacharide linked murein units, pentapeptide crosslinked tetrapeptide (A2pm->D-ala) (middle of chain); Three disacharide linked murein units (pentapeptide crosslinked tetrapeptide (A2pm->D-ala) tetrapeptide corsslinked tetrapeptide (A2pm->D-ala)) (middle of chain); Two disacharide linked murein units, tetrapeptide corsslinked tetrapeptide (A2pm->D-ala) (middle of chain); Three disacharide linked murein units (tetrapeptide crosslinked tetrapeptide (A2pm->D-ala) & tetrapeptide corsslinked tetrapeptide (A2pm->D-ala)) (middle of chain); Two linked disacharide pentapeptide and tetrapeptide murein units (uncrosslinked, middle of chain); Two linked disacharide tetrapeptide murein units (uncrosslinked, middle of chain); Two linked disacharide tetrapeptide and tripeptide murein units (uncrosslinked, middle of chain); Two linked disacharide pentapeptide and tripeptide murein units (uncrosslinked, middle of chain); Melibiose; L-Methionine; Molybdate; Undecaprenyl diphosphate; Nitrous oxide; Nicotinate; NMN; Nitrite; UMP; Nitrate; Nitric oxide; Uridine; Oxaloacetate; Octanoate (n-C8:0); Orotate; Phenylacetaldehyde; Phenylacetic acid; (R)-Pantothenate; Propionate (n-C3:0); L-Prolinylglycine; Putrescine; Pyridoxamine; Pyridoxine; Pyruvate; Quinate; UDPglucose; Sulfate; L-Tyrosine; L-Valine; Raffinose; Spermidine; Urea; D-Ribose; Salmochelin-S4-Fe-III; Salmochelin-S4; Sulfite; Sulfur; Sucrose; D-tartrate; L-tartrate; Tetrathionate; Thiamin; Thymidine; Trimethylamine; Trimethylamine N-oxide; Toluene; Trehalose; Thiosulfate; Tetradecenoate (n-C14:1); Undecaprenyl phosphate; Uracil; Xanthine; Xanthosine; D-Xylose.
Boundary reactions, cytosol, leaves the system: 2-Octaprenyl-6-hydroxyphenol; P-Cresol; 4-Hydroxy-benzyl alcohol; 5'-deoxyribose; Bis-molybdopterin guanine dinucleotide; Heme O; 4-hydroxy-5-methyl-3(2H)-furanone; Lipoate (protein bound); Siroheme.